Tricarboxylic acid cycle in Hydrogenovibrio marinus

Class: Carbohydrate metabolism. Proteins placed by automatic annotation (unreviewed entries).

Sub-pathway: succinate from succinyl-CoA (ligase route)
Step 1 of 1: succinate--CoA ligase (ADP-forming) (EC 6.2.1.5); succinate--CoA ligase (GDP-forming) (EC 6.2.1.4). Genes: sucD (EI16_00955, A0A066ZM62), sucC (EI16_00950, A0A066ZN06)
  succinate + ATP + CoA = succinyl-CoA + ADP + phosphate [RHEA:17661]
  GTP + succinate + CoA = succinyl-CoA + GDP + phosphate [RHEA:22120]

Sub-pathway: fumarate from succinate (eukaryal route)
Step 1 of 1: succinate dehydrogenase (EC 1.3.5.1). Genes: EI16_07985 (A0A066ZVD9)
  a quinone + succinate = fumarate + a quinol [RHEA:40523]

Sub-pathway: (S)-malate from fumarate
Step 1 of 1: fumarate hydratase (EC 4.2.1.2). Genes: aspA (EI16_03405, A0A066ZSV7)
  (S)-malate = fumarate + H2O [RHEA:12460]

Sub-pathway: oxaloacetate from (S)-malate (quinone route)
Step 1 of 1: malate dehydrogenase (quinone) (EC 1.1.5.4). Genes: EI16_09020 (A0A067A1A5)
  (S)-malate + a quinone = a quinol + oxaloacetate [RHEA:46012]

Sub-pathway: isocitrate from oxaloacetate
Step 1 of 2: citrate synthase (unknown stereospecificity) (EC 2.3.3.16); citrate (Si)-synthase (EC 2.3.3.1). Genes: EI16_05405 (A0A066ZPL2)
  oxaloacetate + acetyl-CoA + H2O = citrate + CoA + H(+) [RHEA:16845]
Step 2 of 2: aconitate hydratase (EC 4.2.1.3); 2-methylisocitrate dehydratase (EC 4.2.1.99). Genes: EI16_01865 (A0A066ZMN8)
  citrate = D-threo-isocitrate [RHEA:10336]
  (2S,3R)-3-hydroxybutane-1,2,3-tricarboxylate = 2-methyl-cis-aconitate + H2O [RHEA:17941]
